Organism: Streptomyces luteolifulvus. Proteins placed by automatic annotation (unreviewed entries).

Member: aconitate hydratase (EC 4.2.1.3). Genes: acnA (F7R91_31985, A0A6H9URJ6)
  citrate = D-threo-isocitrate [RHEA:10336]
Member: 3-isopropylmalate dehydratase (EC 4.2.1.33). Genes: leuC (F7R91_24720, A0A6H9UYM8)
  (2R,3S)-3-isopropylmalate = (2S)-2-isopropylmalate [RHEA:32287]

Pathway: propanoate degradation (organic acid metabolism) in Streptomyces luteolifulvus.
